Upstream protein: Maged1
Organism: Rattus norvegicus (translated from human by orthology)
Modification: phosphorylation
Evidence: text mining, prediction, high-throughput screens or automatic expansion of pathway diagrams; not curated as such by hand; the effect may be indirect
Protein name: Melanoma-associated antigen D1

Proteins and sites reported downstream:
1. Ntrk1: Tyr493 [NCI-PID; PMID 10235685, 10490030, 10985348, 11238898, 11425862, 1280261, 1849459, 1850549, 1850821, 7510697, 8155326, 8356095, 8382740, 9099755]; Tyr499 [NCI-PID; PMID 10235685, 10490030, 10985348, 11238898, 11425862, 1280261, 1849459, 1850549, 1850821, 7510697, 8155326, 8356095, 8382740, 9099755]; Tyr673 [NCI-PID; PMID 10235685, 10490030, 10985348, 11238898, 11425862, 1280261, 1849459, 1850549, 1850821, 7510697, 8155326, 8356095, 8382740, 9099755]; Tyr677 [NCI-PID; PMID 10235685, 10490030, 10985348, 11238898, 11425862, 1280261, 1849459, 1850549, 1850821, 7510697, 8155326, 8356095, 8382740, 9099755]; Tyr678 [NCI-PID; PMID 10235685, 10490030, 10985348, 11238898, 11425862, 1280261, 1849459, 1850549, 1850821, 7510697, 8155326, 8356095, 8382740, 9099755]; Tyr679 [NCI-PID; PMID 10235685, 10490030, 10985348, 11238898, 11425862, 1280261, 1849459, 1850549, 1850821, 7510697, 8155326, 8356095, 8382740, 9099755]; Tyr683 [NCI-PID; PMID 10235685, 10490030, 10985348, 11238898, 11425862, 1280261, 1849459, 1850549, 1850821, 7510697, 8155326, 8356095, 8382740, 9099755]; Tyr684 [NCI-PID; PMID 10235685, 10490030, 10985348, 11238898, 11425862, 1280261, 1849459, 1850549, 1850821, 7510697, 8155326, 8356095, 8382740, 9099755]; Tyr794 [NCI-PID; PMID 10235685, 10490030, 10985348, 11238898, 11425862, 1280261, 1849459, 1850549, 1850821, 7510697, 8155326, 8356095, 8382740, 9099755]